# Multi-process regulation > TOR (Target Of Rapamycin) signalling > TORC complex > regulatory component LST8

Organism: Solanum lycopersicum
Source: MapMan bin assignment (MapMan store resource 539)

Genes assigned to this bin (1):
- LOC101258340 (target of rapamycin complex subunit LST8-1)

Identifier: 27.10.1.3
Parent bin: Multi-process regulation > TOR (Target Of Rapamycin) signalling > TORC complex
